Organism: Corynebacterium liangguodongii. Proteins placed by automatic annotation (unreviewed entries).

Sub-pathway: D-alanine from L-alanine
Step 1 of 1: alanine racemase (EC 5.1.1.1). Genes: alr (C3E79_02035, A0A2S0WCC7)
  L-alanine = D-alanine [RHEA:20249]

Pathway: D-alanine biosynthesis (amino-acid biosynthesis) in Corynebacterium liangguodongii.
